L-arginine biosynthesis in Nocardioides luti

Class: Amino-acid biosynthesis. Proteins placed by automatic annotation (unreviewed entries).

Sub-pathway: N(2)-acetyl-L-ornithine from L-glutamate
Step 1 of 4: amino-acid N-acetyltransferase (EC 2.3.1.1); glutamate N-acetyltransferase (EC 2.3.1.35). Genes: argJ (H5V45_19010, A0A7X0RLY0)
  L-glutamate + acetyl-CoA = N-acetyl-L-glutamate + CoA + H(+) [RHEA:24292]
  N(2)-acetyl-L-ornithine + L-glutamate = N-acetyl-L-glutamate + L-ornithine [RHEA:15349]
Step 2 of 4: acetylglutamate kinase (EC 2.7.2.8). Genes: argB (H5V45_19005, A0A7X0RJH3)
  N-acetyl-L-glutamate + ATP = N-acetyl-L-glutamyl 5-phosphate + ADP [RHEA:14629]
Step 3 of 4: N-acetyl-gamma-glutamyl-phosphate reductase (EC 1.2.1.38). Genes: argC (H5V45_19020, A0A7X0RJQ7)
  N-acetyl-L-glutamate 5-semialdehyde + phosphate + NADP(+) = N-acetyl-L-glutamyl 5-phosphate + NADPH + H(+) [RHEA:21588]
Step 4 of 4: acetylornithine transaminase (EC 2.6.1.11). Genes: argD (H5V45_19000, A0A7X0RJF3)
  N(2)-acetyl-L-ornithine + 2-oxoglutarate = N-acetyl-L-glutamate 5-semialdehyde + L-glutamate [RHEA:18049]

Sub-pathway: carbamoyl phosphate from bicarbonate
Step 1 of 1: carbamoyl-phosphate synthase (glutamine-hydrolyzing) (EC 6.3.5.5); carbamoyl-phosphate synthase (ammonia) (EC 6.3.4.16). Genes: carB (H5V45_19275, A0A7X0RJH5)
  hydrogencarbonate + L-glutamine + 2 ATP + H2O = carbamoyl phosphate + L-glutamate + 2 ADP + phosphate + 2 H(+) [RHEA:18633]
  hydrogencarbonate + NH4(+) + 2 ATP = carbamoyl phosphate + 2 ADP + phosphate + 2 H(+) [RHEA:18029]

Sub-pathway: L-arginine from L-ornithine and carbamoyl phosphate
Step 2 of 3: argininosuccinate synthase (EC 6.3.4.5). Genes: argG (H5V45_18985, A0A7X0RJD3)
  L-citrulline + L-aspartate + ATP = 2-(N(omega)-L-arginino)succinate + AMP + diphosphate + H(+) [RHEA:10932]
Step 3 of 3: argininosuccinate lyase (EC 4.3.2.1). Genes: argH (H5V45_18980, A0A7X0RJQ6)
  2-(N(omega)-L-arginino)succinate = fumarate + L-arginine [RHEA:24020]

Not placed at a step:
Other members. Genes: argR (H5V45_18990, A0A7X0RLS1)
